Regulon: Tp57577_TGAC_v2_gene25292 targets
Species: Trifolium pratense
Database: PlantRegMap
Method: promoter motif matches that lie in conserved elements or pass the FunTFBS conservation filter

Targets with a functional binding site (FunTFBS) (16):
Tp57577_TGAC_v2_gene12712, Tp57577_TGAC_v2_gene15150, Tp57577_TGAC_v2_gene2427, Tp57577_TGAC_v2_gene25376, Tp57577_TGAC_v2_gene28147, Tp57577_TGAC_v2_gene30044, Tp57577_TGAC_v2_gene33157, Tp57577_TGAC_v2_gene37126, Tp57577_TGAC_v2_gene37671, Tp57577_TGAC_v2_gene37871, Tp57577_TGAC_v2_gene38429, Tp57577_TGAC_v2_gene5562, Tp57577_TGAC_v2_gene5623, Tp57577_TGAC_v2_gene6130, Tp57577_TGAC_v2_gene694, Tp57577_TGAC_v2_gene9081

Targets with a motif in a conserved element (71):
Tp57577_TGAC_v2_gene10072, Tp57577_TGAC_v2_gene10523, Tp57577_TGAC_v2_gene10526, Tp57577_TGAC_v2_gene11567, Tp57577_TGAC_v2_gene13290, Tp57577_TGAC_v2_gene13317, Tp57577_TGAC_v2_gene1342, Tp57577_TGAC_v2_gene13895, Tp57577_TGAC_v2_gene13999, Tp57577_TGAC_v2_gene14587, Tp57577_TGAC_v2_gene14602, Tp57577_TGAC_v2_gene15280, Tp57577_TGAC_v2_gene15351, Tp57577_TGAC_v2_gene16004, Tp57577_TGAC_v2_gene16378, Tp57577_TGAC_v2_gene16693, Tp57577_TGAC_v2_gene16709, Tp57577_TGAC_v2_gene16768, Tp57577_TGAC_v2_gene16833, Tp57577_TGAC_v2_gene17841, Tp57577_TGAC_v2_gene18843, Tp57577_TGAC_v2_gene19473, Tp57577_TGAC_v2_gene20964, Tp57577_TGAC_v2_gene21189, Tp57577_TGAC_v2_gene21301,
Tp57577_TGAC_v2_gene21673, Tp57577_TGAC_v2_gene22576, Tp57577_TGAC_v2_gene23971, Tp57577_TGAC_v2_gene23984, Tp57577_TGAC_v2_gene25038, Tp57577_TGAC_v2_gene25939, Tp57577_TGAC_v2_gene26167, Tp57577_TGAC_v2_gene26514, Tp57577_TGAC_v2_gene26895, Tp57577_TGAC_v2_gene28272, Tp57577_TGAC_v2_gene2862, Tp57577_TGAC_v2_gene2967, Tp57577_TGAC_v2_gene32156, Tp57577_TGAC_v2_gene32572, Tp57577_TGAC_v2_gene32746, Tp57577_TGAC_v2_gene33435, Tp57577_TGAC_v2_gene33436, Tp57577_TGAC_v2_gene35391, Tp57577_TGAC_v2_gene35919, Tp57577_TGAC_v2_gene36629, Tp57577_TGAC_v2_gene36760, Tp57577_TGAC_v2_gene37111, Tp57577_TGAC_v2_gene37310, Tp57577_TGAC_v2_gene37330, Tp57577_TGAC_v2_gene38323,
Tp57577_TGAC_v2_gene38632, Tp57577_TGAC_v2_gene40278, Tp57577_TGAC_v2_gene405, Tp57577_TGAC_v2_gene4306, Tp57577_TGAC_v2_gene4323, Tp57577_TGAC_v2_gene4456, Tp57577_TGAC_v2_gene5294, Tp57577_TGAC_v2_gene5877, Tp57577_TGAC_v2_gene6386, Tp57577_TGAC_v2_gene6397, Tp57577_TGAC_v2_gene6407, Tp57577_TGAC_v2_gene6461, Tp57577_TGAC_v2_gene6462, Tp57577_TGAC_v2_gene6467, Tp57577_TGAC_v2_gene6607, Tp57577_TGAC_v2_gene679, Tp57577_TGAC_v2_gene8341, Tp57577_TGAC_v2_gene8415, Tp57577_TGAC_v2_gene8909, Tp57577_TGAC_v2_gene9093, Tp57577_TGAC_v2_gene9979
